MapMan bin: Protein homeostasis > ubiquitin-proteasome system > N-degron pathways > Pro/N-degron pathway > GID ubiquitination complex > N-recognin component GID4/GID10
Species: Aegilops tauschii
Database: MapMan bin assignment (PLAZA 5.0)
Identifier: 19.2.1.3.1.4
Parent bin: Protein homeostasis > ubiquitin-proteasome system > N-degron pathways > Pro/N-degron pathway > GID ubiquitination complex

Genes assigned to this bin (1):
- AET3Gv20140200
